D-ribose degradation in Coprinopsis cinerea okayama7#130

Class: Carbohydrate metabolism. Proteins placed by automatic annotation (unreviewed entries).

Sub-pathway: D-ribose 5-phosphate from beta-D-ribopyranose
Step 2 of 2: ribokinase (EC 2.7.1.15). Genes: CC1G_08613 (A8NCZ0)
  D-ribose + ATP = D-ribose 5-phosphate + ADP + H(+) [RHEA:13697]
